Organism: Aegilops tauschii
Source: MapMan bin assignment (PLAZA 5.0)

Genes assigned to this bin (1):
- AET4Gv20118100

MapMan bin: RNA processing > pre-mRNA splicing > intron-lariat-RNA degrading > intron-lariat-RNA degrading enzyme (DBR1)
Identifier: 16.2.8.1
Parent bin: RNA processing > pre-mRNA splicing > intron-lariat-RNA degrading
